A KEGG organism pathway
Organism: Prevotella herbatica (Prokaryotes > Bacteria > Bacteroidota > Prevotella)
The steps and any description are KEGG's general ones. This genome's genes are matched to them by orthology.

Reaction sequence 1
1) L-Valine <=> 3-Methyl-2-oxobutanoic acid. L-Valine + 2-Oxoglutarate <=> 3-Methyl-2-oxobutanoic acid + L-Glutamate (R01214, EC 2.6.1.42). Catalysed by branched-chain amino acid aminotransferase: prwr041_02800.
2) 3-Methyl-2-oxobutanoic acid => 2-Dehydropantoate. 5,10-Methylenetetrahydrofolate + 3-Methyl-2-oxobutanoic acid + H2O <=> Tetrahydrofolate + 2-Dehydropantoate (R01226, EC 2.1.2.11). Catalysed by 3-methyl-2-oxobutanoate hydroxymethyltransferase: panB (prwr041_22660).
3) 2-Dehydropantoate <=> (R)-Pantoate. (R)-Pantoate + NADP+ <=> 2-Dehydropantoate + NADPH + H+ (R02472, EC 1.1.1.169). Catalysed by 2-dehydropantoate 2-reductase: prwr041_18900.
4) New starting compound: L-Aspartate => beta-Alanine. L-Aspartate <=> beta-Alanine + CO2 (R00489, EC 4.1.1.11). Catalysed by aspartate 1-decarboxylase: panD (prwr041_24020).
5) (R)-Pantoate + beta-Alanine => Pantothenate. ATP + (R)-Pantoate + beta-Alanine <=> AMP + Diphosphate + Pantothenate (R02473, EC 6.3.2.1). Catalysed by pantoate--beta-alanine ligase: panC (prwr041_24010).

Reaction sequence 2
1) Pantothenate => D-4'-Phosphopantothenate. ATP + Pantothenate <=> ADP + D-4'-Phosphopantothenate (R03018, EC 2.7.1.33). Catalysed by type II pantothenate kinase: prwr041_21150.
2) D-4'-Phosphopantothenate => (R)-4'-Phosphopantothenoyl-L-cysteine. CTP + D-4'-Phosphopantothenate + L-Cysteine <=> CMP + Diphosphate + (R)-4'-Phosphopantothenoyl-L-cysteine (R04231, EC 6.3.2.5). Catalysed by phosphopantothenoylcysteine decarboxylase / phosphopantothenate---cysteine ligase: prwr041_00170.
3) (R)-4'-Phosphopantothenoyl-L-cysteine => Pantetheine 4'-phosphate. (R)-4'-Phosphopantothenoyl-L-cysteine <=> Pantetheine 4'-phosphate + CO2 (R03269, EC 4.1.1.36). Catalysed by phosphopantothenoylcysteine decarboxylase / phosphopantothenate---cysteine ligase: prwr041_00170.
4) Pantetheine 4'-phosphate <=> Dephospho-CoA. ATP + Pantetheine 4'-phosphate <=> Diphosphate + Dephospho-CoA (R03035, EC 2.7.7.3). Catalysed by pantetheine-phosphate adenylyltransferase: coaD (prwr041_11710).
5) Dephospho-CoA => CoA. ATP + Dephospho-CoA <=> ADP + CoA (R00130, EC 2.7.1.24). Catalysed by dephospho-CoA kinase: coaE (prwr041_22890).

Further reactions
- Pyruvate => (S)-2-Acetolactate. (S)-2-Acetolactate + CO2 <=> 2 Pyruvate (R00226, EC 2.2.1.6). Catalysed by acetolactate synthase I/II/III large subunit: prwr041_01520; acetolactate synthase I/III small subunit: prwr041_01510.
- (S)-2-Acetolactate => (R)-2,3-Dihydroxy-3-methylbutanoate. (R)-2,3-Dihydroxy-3-methylbutanoate + NADP+ <=> (S)-2-Acetolactate + NADPH + H+ (R04439, EC 1.1.1.86). Catalysed by ketol-acid reductoisomerase: prwr041_01490.
- (R)-2,3-Dihydroxy-3-methylbutanoate => 3-Methyl-2-oxobutanoic acid. (R)-2,3-Dihydroxy-3-methylbutanoate <=> 3-Methyl-2-oxobutanoic acid + H2O (R04441, EC 4.2.1.9). Catalysed by dihydroxy-acid dehydratase: ilvD (prwr041_01530).
- Pantetheine => Pantetheine 4'-phosphate. ATP + Pantetheine <=> ADP + Pantetheine 4'-phosphate (R02971, EC 2.7.1.33). Catalysed by type II pantothenate kinase: prwr041_21150.
- N-((R)-Pantothenoyl)-L-cysteine => (R)-4'-Phosphopantothenoyl-L-cysteine. ATP + N-((R)-Pantothenoyl)-L-cysteine <=> ADP + (R)-4'-Phosphopantothenoyl-L-cysteine (R04391, EC 2.7.1.33). Catalysed by type II pantothenate kinase: prwr041_21150.

The pathway described above: Pantothenate and CoA biosynthesis - Prevotella herbatica
KEGG pathway pher00770
Class: Metabolism > Metabolism of cofactors and vitamins

Modules complete in this genome
- Valine/isoleucine biosynthesis, pyruvate => valine / 2-oxobutanoate => isoleucine (M00019)
- Pantothenate biosynthesis, valine/L-aspartate => pantothenate (M00119)
- Coenzyme A biosynthesis, pantothenate => CoA (M00120)
